Organism: Candidatus Bipolaricaulis sibiricus, genome GCA_004102645.1 (Other_Bacteria); 8 of 12 orthologous groups of one pathway present.

- ribA, GTP cyclohydrolase II (COG0807; EC 3.5.4.25): BIP78_1654 (QAA77418.1, 400 aa)
  GTP + 4 H2O = 2,5-diamino-6-hydroxy-4-(5-phosphoribosylamino)-pyrimidine + formate + 2 phosphate + 3 H(+)
- ArfB, 2-amino-5-formylamino-6-ribosylaminopyrimidin-4-one 5'-monophosphate deformylase (COG1402; EC 3.5.1.102): BIP78_0274 (QAA76042.1, 253 aa), BIP78_1229 (QAA76995.1, 283 aa)
  2-amino-5-formylamino-6-(5-phospho-D-ribosylamino)pyrimidin-4(3H)-one + H2O = 2,5-diamino-6-(1-D-ribosylamino)pyrimidin-4(3H)-one 5'-phosphate + formate + H(+)
- RibD1, Diaminohydroxyphosphoribosylaminopyrimidine deaminase (COG0117; EC 3.5.4.26): BIP78_1585 (QAA77349.1, 364 aa)
  2,5-diamino-6-hydroxy-4-(5-phosphoribosylamino)-pyrimidine + H2O + H(+) = 5-amino-6-(5-phospho-D-ribosylamino)uracil + NH4(+)
- RibD2, 5-amino-6-(5-phosphoribosylamino)uracil reductase (COG1985; EC 1.1.1.193): BIP78_1585 (QAA77349.1, 364 aa)
  5-amino-6-(5-phospho-D-ribitylamino)uracil + NADP(+) = 5-amino-6-(5-phospho-D-ribosylamino)uracil + NADPH + H(+)
- RibB, 3,4-dihydroxy-2-butanone 4-phosphate synthase (COG0108; EC 4.1.99.12): BIP78_1654 (QAA77418.1, 400 aa)
  D-ribulose 5-phosphate = (2S)-2-hydroxy-3-oxobutyl phosphate + formate + H(+)
- RibE, 6,7-dimethyl-8-ribityllumazine synthase (COG0054; EC 2.5.1.78): BIP78_1656 (QAA77420.1, 155 aa)
  (2S)-2-hydroxy-3-oxobutyl phosphate + 5-amino-6-(D-ribitylamino)uracil = 6,7-dimethyl-8-(1-D-ribityl)lumazine + phosphate + 2 H2O + H(+)
- RibC, Riboflavin synthase (COG0307; EC 2.5.1.9): BIP78_1653 (QAA77417.1, 189 aa)
  2 6,7-dimethyl-8-(1-D-ribityl)lumazine + H(+) = 5-amino-6-(D-ribitylamino)uracil + riboflavin
- RibF1, FAD synthase (COG0196; EC 2.7.7.2): BIP78_1364 (QAA77130.1, 300 aa)
  FMN + ATP + H(+) = FAD + diphosphate
Not found in this genome: gch3 (COG2429), RibCA (COG1731), RifK (COG1339), RibL (COG0615)

Pathway or system: Riboflavin/FAD biosynthesis.
